Ubiquinone and other terpenoid-quinone biosynthesis in Proteus vulgaris FDAARGOS 556
Subsystem of AGORA2 Proteus vulgaris FDAARGOS 556, a genome-scale metabolic model of Proteus vulgaris FDAARGOS 556, version 2.01. It holds 22 reactions and 14 genes.
Reactions are grouped by the subsystem they have in other AGORA2 strains.

1. oxidoreductase, EC 1.14.13.-
   2-Octaprenyl-3-methyl-6-methoxy-1,4-benzoquinone + Nicotinamide adenine dinucleotide phosphate - reduced + O2 → Water + Nicotinamide adenine dinucleotide phosphate + 2-Octaprenyl-3-methyl-5-hydroxy-6-methoxy-1,4-benzoquinone  (cytoplasm)
   Genes: Proteus_vulgaris_FDAARGOS_556__.RAST.CDS.574

2. 3-demethylubiquinone-9 3-o-methyltransferase, EC 2.1.1.64
   S-Adenosyl-L-methionine + 2-Octaprenyl-3-methyl-5-hydroxy-6-methoxy-1,4-benzoquinone ⇌ S-Adenosyl-L-homocysteine + Ubiquinone-8  (cytoplasm)
   Genes: Proteus_vulgaris_FDAARGOS_556__.RAST.CDS.2168

3. Chorismate pyruvate lyase, EC 4.1.3.40
   chorismate → 4-hydroxybenzoate + Pyruvate  (cytoplasm)
   Genes: Proteus_vulgaris_FDAARGOS_556__.RAST.CDS.3104

4. Hydroxybenzoate octaprenyltransferase, EC 2.5.1.39
   4-hydroxybenzoate + all-trans-Octaprenyl diphosphate → 3-Octaprenyl-4-hydroxybenzoate + Diphosphate  (cytoplasm)
   Genes: Proteus_vulgaris_FDAARGOS_556__.RAST.CDS.3103

5. Octaprenyl-hydroxybenzoate decarboxylase, EC 4.1.1.-
   3-Octaprenyl-4-hydroxybenzoate + proton → 2-Octaprenylphenol + Carbon dioxide  (cytoplasm)
   Genes: Proteus_vulgaris_FDAARGOS_556__.RAST.CDS.3854 or Proteus_vulgaris_FDAARGOS_556__.RAST.CDS.2217

6. R04987, EC 1.14.13.-
   2-Octaprenylphenol + proton + Nicotinamide adenine dinucleotide phosphate - reduced + O2 → 2-Octaprenyl-6-hydroxyphenol + Water + Nicotinamide adenine dinucleotide phosphate  (cytoplasm)
   Genes: Proteus_vulgaris_FDAARGOS_556__.RAST.CDS.3848

7. 2-octaprenyl-6-hydroxyphenol methylase, EC 2.1.1.222, 2.1.1.64
   2-Octaprenyl-6-hydroxyphenol + S-Adenosyl-L-methionine → 2-Octaprenyl-6-methoxyphenol + S-Adenosyl-L-homocysteine + proton  (cytoplasm)
   Genes: Proteus_vulgaris_FDAARGOS_556__.RAST.CDS.2168

8. 2-octaprenyl-6-methoxyphenol hydroxylase, EC 1.14.13.-
   2-Octaprenyl-6-methoxyphenol + O2 → 2-Octaprenyl-6-methoxy-1,4-benzoquinone + Water  (cytoplasm)
   Genes: Proteus_vulgaris_FDAARGOS_556__.RAST.CDS.2463

9. 2-octaprenyl-6-methoxyphenol hydroxylase (anaerobic), EC 1.14.13.-
   2-Octaprenyl-6-methoxyphenol + 2 ATP + 3 Water + Nicotinamide adenine dinucleotide → 2-Octaprenyl-6-methoxy-1,4-benzoquinol + 2 ADP + 3 proton + Nicotinamide adenine dinucleotide - reduced + 2 hydrogenphosphate  (cytoplasm)

10. 2-Octaprenyl-6-methoxy-benzoquinol methylase, EC 2.1.1.201
   2-Octaprenyl-6-methoxy-1,4-benzoquinol + S-Adenosyl-L-methionine → 2-Octaprenyl-3-methyl-6-methoxy- 1,4-benzoquinol + S-Adenosyl-L-homocysteine + proton  (cytoplasm)

11. 2-Octaprenyl-3-methyl-6-methoxy-1,4-benzoquinol hydroxylase (anaerobic), EC 1.14.13.-
   2-Octaprenyl-3-methyl-6-methoxy- 1,4-benzoquinol + 2 ATP + 3 Water + Nicotinamide adenine dinucleotide → 2-Octaprenyl-3-methyl-5-hydroxy-6-methoxy-1,4-benzoquinol + 2 ADP + 3 proton + Nicotinamide adenine dinucleotide - reduced + 2 hydrogenphosphate  (cytoplasm)

12. 3-Dimethylubiquinonol 3-methyltransferase, EC 2.1.1.64
   2-Octaprenyl-3-methyl-5-hydroxy-6-methoxy-1,4-benzoquinol + S-Adenosyl-L-methionine → S-Adenosyl-L-homocysteine + proton + Ubiquinol-8  (cytoplasm)

13. 2-Octaprenylphenol hydroxylase (anaerobic)
   2-Octaprenylphenol + 2 ATP + 3 Water + Nicotinamide adenine dinucleotide → 2-Octaprenyl-6-hydroxyphenol + 2 ADP + 3 proton + Nicotinamide adenine dinucleotide - reduced + 2 hydrogenphosphate  (cytoplasm)

14. isochorismate synthase, EC 5.4.99.6
   chorismate ⇌ Isochorismate  (cytoplasm)
   Genes: Proteus_vulgaris_FDAARGOS_556__.RAST.CDS.2182 or Proteus_vulgaris_FDAARGOS_556__.RAST.CDS.2182

15. 2-succinyl-5-enolpyruvyl-6-hydroxy-3-cyclohexene-1-carboxylic-acid synthase, EC 2.2.1.9
   2-Oxoglutarate + proton + Isochorismate → 2-Succinyl-5-enolpyruvyl-6-hydroxy-3-cyclohexene-1-carboxylate + Carbon dioxide  (cytoplasm)
   Genes: Proteus_vulgaris_FDAARGOS_556__.RAST.CDS.2181

16. 2-succinyl-6-hydroxy-2,4-cyclohexadiene-1-carboxylate synthase, EC 4.2.99.20
   2-Succinyl-5-enolpyruvyl-6-hydroxy-3-cyclohexene-1-carboxylate → 2-Succinyl-6-hydroxy-2,4-cyclohexadiene-1-carboxylate + Pyruvate  (cytoplasm)
   Genes: Proteus_vulgaris_FDAARGOS_556__.RAST.CDS.2180

17. O-succinylbenzoate-CoA synthase, EC 4.2.1.-
   2-Succinyl-6-hydroxy-2,4-cyclohexadiene-1-carboxylate → Water + o-Succinylbenzoate  (cytoplasm)
   Genes: Proteus_vulgaris_FDAARGOS_556__.RAST.CDS.2178

18. o-succinylbenzoate-CoA ligase, EC 6.2.1.26
   ATP + Coenzyme A + o-Succinylbenzoate → AMP + Diphosphate + O-Succinylbenzoyl-CoA  (cytoplasm)
   Genes: Proteus_vulgaris_FDAARGOS_556__.RAST.CDS.2177

19. 1,4-dihydroxy-2-naphthoyl-CoA synthase
   proton + O-Succinylbenzoyl-CoA → 1,4-Dihydroxy-2-naphthoyl-CoA + Water  (cytoplasm)
   Genes: Proteus_vulgaris_FDAARGOS_556__.RAST.CDS.2179

20. naphthoate synthase, EC 4.1.3.36
   O-Succinylbenzoyl-CoA → Coenzyme A + 1,4-Dihydroxy-2-naphthoate  (cytoplasm)
   Genes: Proteus_vulgaris_FDAARGOS_556__.RAST.CDS.2179

21. 1,4-dihydroxy-2-naphthoate octaprenyltransferase, EC 2.5.1.74
   1,4-Dihydroxy-2-naphthoate + proton + all-trans-Octaprenyl diphosphate → 2-Demethylmenaquinol 8 + Carbon dioxide + Diphosphate  (cytoplasm)

22. S-adenosylmethione:2-demthylmenaquinole methyltransferase (menaquinone 8), EC 2.1.1.163
   2-Demethylmenaquinol 8 + S-Adenosyl-L-methionine → S-Adenosyl-L-homocysteine + proton + Menaquinol 8  (cytoplasm)